Endocytosis - Bufo bufo (common toad)
KEGG pathway bbuf04144
Organism: Bufo bufo (common toad) (Eukaryotes > Animals > Amphibians > Anura)
Projected from a reference pathway through KEGG orthologs, so not all of it need apply to this organism.
Class: Cellular Processes > Transport and catabolism

Endocytosis is a mechanism for cells to remove ligands, nutrients, and plasma membrane (PM) proteins, and lipids from the cell surface, bringing them into the cell interior. Transmembrane proteins entering through clathrin-dependent endocytosis (CDE) have sequences in their cytoplasmic domains that bind to the APs (adaptor-related protein complexes) and enable their rapid removal from the PM. In addition to APs and clathrin, there are numerous accessory proteins including dynamin. Depending on the various proteins that enter the endosome membrane, these cargoes are sorted to distinct destinations. Some cargoes, such as nutrient receptors, are recycled back to the PM. Ubiquitylated membrane proteins, such as activated growth-factor receptors, are sorted into intraluminal vesicles and eventually end up in the lysosome lumen via multivesicular endosomes (MVEs). There are distinct mechanisms of clathrin-independent endocytosis (CIE) depending upon the cargo and the cell type.

Interactions and regulation (reference wiring, genes placed by orthology)
- TGFBR1/TGFBR2 phosphorylates SMAD2/SMAD3.
- The complex of SH3KBP1 + SH3GL3 group (SH3GL3, SH3GL2, SH3GL1, SH3GLB1, SH3GLB2) + CBL/CBLB binds EGFR group (EGFR, PDGFRA, FGFR2, FGFR3, FGFR4, IGF1R).
- The complex of EPN1/EPN3/EPN2 + EPS15/EPS15L1 binds EGFR group.
- The complex of CLTA group (CLTA, CLTB, CLTCL1, CLTC) + AP2A2 group (AP2A2, AP2A1, AP2B1, AP2M1, AP2S1, 121002781 [AP2S1]) binds EHD2.
- CBL group (CBL, CBLB, NEDD4, NEDD4L, MDM2, TRAF6, RNF41, ITCH, SMURF2, WWP1, 120982885 [MDM2]) ubiquitinates EGFR group.
- The complex of LDLRAP1/120996992 [LDLRAP1] + DAB2 binds LDLR.
- The complex of GRK1 group (GRK1, GRK7, GRK3, GRK6, GRK4, 120986257 [GRK4_5_6]) + ARRB2/120996568 [ARRB] phosphorylates CXCR4/121007522 [CXCR2]/121008624 [CXCR2].
- RHOA/RHOC/121009570 [RHOA] binds IL2RB/IL2RG.
- SRC phosphorylates CAV1 group (CAV1, CAV2, CAV3, 120977245 [CAV2], 120977905 [CAV3]).
- RAB4A binds RUFY2/121009503 [RUFY1_2].
- EHD1 binds RAB11FIP1/RAB11FIP5/RAB11FIP2.
- RAB11FIP1/RAB11FIP5/RAB11FIP2 binds RAB11A.
- CHMP5 binds VPS4A/VPS4B.
- VPS4A/VPS4B binds VTA1.
- CHMP7 binds CHMP4B/CHMP4C.
- CHMP4B/CHMP4C binds PDCD6IP.
- CHMP1B/CHMP1A binds the complex of VPS4A/VPS4B + VTA1 and CHMP2A/CHMP2B/120999223 [CHMP2A].
- HGS binds STAM/STAM2.
- MVB12A/MVB12B binds PDCD6IP.

Genes
- PIP5K1A (120982019): phosphatidylinositol 4-phosphate 5-kinase type-1 alpha isoform X1 [K00889; EC 2.7.1.68]
- PIP5K1B (120989175): phosphatidylinositol 4-phosphate 5-kinase type-1 beta [K00889; EC 2.7.1.68]
- PIP5K1C (120989529): phosphatidylinositol 4-phosphate 5-kinase type-1 gamma isoform X1 [K00889; EC 2.7.1.68]
- GRK1 (120993480): rhodopsin kinase GRK1 [K00909; EC 2.7.11.14]
- GRK7 (120997623): rhodopsin kinase GRK7 [K00909; EC 2.7.11.14]
- GRK3 (120988837): beta-adrenergic receptor kinase 2 isoform X1 [K00910; EC 2.7.11.15]
- PLD2 (120986606): phospholipase D2 [K01115; EC 3.1.4.4]
- PLD1 (120997888): phospholipase D1 isoform X1 [K01115; EC 3.1.4.4]
- DNM1 (120977051): dynamin-1 isoform X1 [K01528; EC 3.6.5.5]
- DNM3 (120979065): LOW QUALITY PROTEIN: dynamin-3 [K01528; EC 3.6.5.5]
- HRAS (120981053): GTPase HRas isoform X1 [K02833]
- TRAF6 (120980714): TNF receptor-associated factor 6 [K03175; EC 2.3.2.27]
- 120977276: heat shock 70 kDa protein [K03283]
- 120991481: LOW QUALITY PROTEIN: heat shock cognate 71 kDa protein-like [K03283]
- 120997776: heat shock cognate 71 kDa protein-like [K03283]
- HSPA8 (120999953): heat shock cognate 71 kDa protein [K03283]
- 121009392: heat shock 70 kDa protein-like [K03283]
- 121009580: heat shock 70 kDa protein-like [K03283]
- CXCR4 (121008243): C-X-C chemokine receptor type 4 [K04189]
- PARD3 (121002757): partitioning defective protein 3 [K04237]
- EGFR (121002062): epidermal growth factor receptor [K04361; EC 2.7.10.1]
- PDGFRA (120990209): platelet-derived growth factor receptor alpha isoform X1 [K04363; EC 2.7.10.1]
- TGFBR2 (121002016): TGF-beta receptor type-2 [K04388; EC 2.7.11.30]
- CDC42 (120998098): cell division control protein 42 homolog [K04393]
- ARRB2 (120986505): beta-arrestin [K04439]
- 120996568: beta-arrestin [K04439]
- SMAD2 (120992261): mothers against decapentaplegic homolog 2 isoform X1 [K04500]
- RHOA (120979702): transforming protein RhoA [K04513]
- RHOC (120994972): rho-related GTP-binding protein RhoC [K04513]
- 121009570: transforming protein RhoA-like [K04513]
- CLTA (120989334): clathrin light chain A [K04644]
- CLTB (120978581): clathrin light chain B [K04645]
- CLTCL1 (120988714): clathrin heavy chain 2 [K04646]
- CLTC (120995440): clathrin heavy chain 1 isoform X1 [K04646]
- TGFBR1 (121000934): TGF-beta receptor type-1 isoform X1 [K04674; EC 2.7.11.30]
- SMURF2 (121004955): E3 ubiquitin-protein ligase SMURF2 isoform X1 [K04678; EC 2.3.2.26]
- ZFYVE9 (120978660): MAD, mothers against decapentaplegic interacting protein [K04679]
- ZFYVE16 (120992482): MAD, mothers against decapentaplegic interacting protein [K04679]
- STAM (121002871): signal transducing adaptor molecule [K04705]
- STAM2 (121008663): signal transducing adaptor molecule [K04705]
- CBL (120995652): E3 ubiquitin-protein ligase CBL [K04707; EC 2.3.2.27]
- 121007522: C-X-C chemokine receptor type 2-like [K05050]
- 121008624: C-X-C chemokine receptor type 2-like [K05050]
- IL2RB (120978814): interleukin-2 receptor subunit beta isoform X1 [K05069]
- IL2RG (120977619): cytokine receptor common subunit gamma [K05070]
- IGF1R (120985975): insulin-like growth factor 1 receptor isoform X1 [K05087; EC 2.7.10.1]
- FGFR2 (121005346): fibroblast growth factor receptor 2 isoform X1 [K05093; EC 2.7.10.1]
- FGFR3 (120990414): fibroblast growth factor receptor 3 isoform X1 [K05094; EC 2.7.10.1]
- FGFR4 (120978474): fibroblast growth factor receptor 4 isoform X1 [K05095; EC 2.7.10.1]
- ITCH (121005854): E3 ubiquitin-protein ligase Itchy homolog [K05632; EC 2.3.2.26]
- WWP1 (121002349): NEDD4-like E3 ubiquitin-protein ligase WWP1 isoform X1 [K05633; EC 2.3.2.26]
- SRC (121003112): proto-oncogene tyrosine-protein kinase Src isoform X1 [K05704; EC 2.7.10.2]
- GIT1 (120994689): G protein-coupled receptor kinase interactor 1 [K05737]
- ARPC5 (120978524): actin related protein 2/3 complex, subunit 5 [K05754]
- ARPC5L (121009446): actin related protein 2/3 complex, subunit 5 [K05754]
- ARPC3 (120988556): actin related protein 2/3 complex, subunit 3 [K05756]
- ARPC1A (121007466): actin related protein 2/3 complex, subunit 1A/1B [K05757]
- ARPC1B (121007741): actin related protein 2/3 complex, subunit 1A/1B [K05757]
- ARPC2 (121007429): actin related protein 2/3 complex, subunit 2 [K05758]
- PRKCI (120997879): protein kinase C iota type [K06069; EC 2.7.11.13]
- PARD6G (121002182): partitioning defective protein 6 [K06093]
- PARD6B (121003494): partitioning defective protein 6 [K06093]
- CAV1 (120981707): caveolin 1 [K06278]
- TFRC (120997999): transferrin receptor protein 1 isoform X1 [K06503]
- IGF2R (120998701): cation-independent mannose-6-phosphate receptor isoform X1 [K06564]
- MDM2 (120980585): LOW QUALITY PROTEIN: E3 ubiquitin-protein ligase Mdm2 [K06643; EC 2.3.2.27]
- 120982885: E3 ubiquitin-protein ligase Mdm2-like [K06643; EC 2.3.2.27]
- 120977446: H-2 class I histocompatibility antigen, Q9 alpha chain-like isoform X1 [K06751]
- 120977449: H-2 class I histocompatibility antigen, Q9 alpha chain-like [K06751]
- 120977458: H-2 class I histocompatibility antigen, Q9 alpha chain-like isoform X1 [K06751]
- 120977687: class I histocompatibility antigen, F10 alpha chain-like isoform X1 [K06751]
- 120977688: class I histocompatibility antigen, F10 alpha chain-like [K06751]
- 120984268: class I histocompatibility antigen, F10 alpha chain-like [K06751]
- RAB35 (120988805): ras-related protein Rab-35 [K07876]
- 121007623: ras-related protein Rab-35-like [K07876]
- RAB4A (120998598): Ras-related protein Rab-4A [K07879]
- RAB5A (121001784): ras-related protein Rab-5A [K07887]
- RAB5B (120996001): ras-related protein Rab-5B [K07888]
- 121008186: ras-related protein Rab-5B-like [K07888]
- RAB5C (121003426): ras-related protein Rab-5C [K07889]
- RAB31 (121000895): Ras-related protein Rab-22 [K07891]
- RAB22A (121004309): Ras-related protein Rab-22 [K07891]
- 120977673: Ras-related protein Rab-7A [K07897; EC 3.6.5.2]
- RAB7A (120978644): ras-related protein Rab-7a [K07897; EC 3.6.5.2]
- RAB8A (120989522): ras-related protein Rab-8A isoform X1 [K07901]
- RAB10 (120997124): ras-related protein Rab-10 [K07903]
- 121001435: ras-related protein Rab-10-like [K07903]
- RAB11A (120986015): ras-related protein Rab-11A [K07904]
- ARF1 (121000922): ADP-ribosylation factor 1 [K07937]
- 121005125: ADP-ribosylation factor-like [K07937]
- 121005147: ADP-ribosylation factor 1-like [K07937]
- 121005969: ADP-ribosylation factor 1-like [K07937]
- ARF3 (120995957): ADP-ribosylation factor 3 [K07938]
- ARF4 (120978696): ADP-ribosylation factor 4 [K07939]
- 120977146: ADP-ribosylation factor 6-like [K07941]
- ARF6 (120982404): ADP-ribosylation factor 6 [K07941]
- GRK6 (120977531): G protein-coupled receptor kinase 6 [K08291; EC 2.7.11.16]
- 120986257: G protein-coupled receptor kinase 5-like [K08291; EC 2.7.11.16]
- GRK4 (120990393): G protein-coupled receptor kinase 4 isoform X1 [K08291; EC 2.7.11.16]
- DNAJC6 (120979444): putative tyrosine-protein phosphatase auxilin isoform X1 [K09526]
- CAPZA2 (120981728): F-actin-capping protein subunit alpha-2 [K10364]
- CAPZA1 (120994968): F-actin-capping protein subunit alpha-1 [K10364]
- CAPZB (120994203): F-actin-capping protein subunit beta isoform X1 [K10365]
- KIF5A (120993742): kinesin heavy chain [K10396; EC 5.6.1.3]
- KIF5B (121002747): kinesin-1 heavy chain [K10396; EC 5.6.1.3]
- KIF5C (121008680): kinesin heavy chain [K10396; EC 5.6.1.3]
- NEDD4 (120985778): E3 ubiquitin-protein ligase NEDD4 isoform X1 [K10591; EC 2.3.2.26]
- SH3GL3 (120985867): endophilin-A [K11247]
- SH3GL2 (120989256): endophilin-A [K11247]
- SH3GL1 (120989550): endophilin-A [K11247]
- SH3GLB1 (120979884): endophilin-B1 [K11248]
- AP2A2 (120980994): AP-2 complex subunit alpha-2 isoform X1 [K11824]
- AP2A1 (120998757): LOW QUALITY PROTEIN: AP-2 complex subunit alpha-1 [K11824]
- AP2B1 (120995471): AP-2 complex subunit beta-1 [K11825]
- AP2M1 (120998043): AP-2 complex subunit mu-1 [K11826]
- AP2S1 (120977532): AP-2 complex subunit sigma-1 [K11827]
- 121002781: AP-2 complex subunit sigma-1 [K11827]
- USP8 (120985851): ubiquitin carboxyl-terminal hydrolase 8 [K11839; EC 3.4.19.12]
- STAMBP (120986164): STAM-binding protein [K11866; EC 3.4.19.12]
- RNF41 (120995984): E3 ubiquitin-protein ligase NRDP1 isoform X1 [K11981; EC 2.3.2.27]
- HGS (121005895): hepatocyte growth factor-regulated tyrosine kinase substrate [K12182]
- TSG101 (120980598): tumor susceptibility gene 101 protein [K12183]
- VPS28 (120994265): vacuolar protein sorting-associated protein 28 homolog [K12184]
- VPS37B (120988607): vacuolar protein sorting-associated protein 37B [K12185]
- VPS37A (120990177): vacuolar protein sorting-associated protein 37A [K12185]
- VPS37D (120993657): vacuolar protein sorting-associated protein 37D [K12185]
- MVB12A (120977650): ESCRT-I complex subunit MVB12 [K12186]
- MVB12B (121009499): ESCRT-I complex subunit MVB12 [K12186]
- SNF8 (121004868): vacuolar-sorting protein SNF8 [K12188]
- VPS25 (121004921): vacuolar protein-sorting-associated protein 25 [K12189]
- VPS36 (120996264): vacuolar protein-sorting-associated protein 36 [K12190]
- CHMP2A (120999216): charged multivesicular body protein 2a [K12191]
- 120999223: charged multivesicular body protein 2a-like isoform X1 [K12191]
- CHMP2B (120994580): charged multivesicular body protein 2b [K12192]
- CHMP3 (120990439): charged multivesicular body protein 3 [K12193]
- CHMP4B (121003459): LOW QUALITY PROTEIN: charged multivesicular body protein 4b [K12194]
- CHMP6 (121006140): charged multivesicular body protein 6 [K12195]
- VPS4A (120980669): vacuolar protein sorting-associated protein 4A [K12196]
- VPS4B (121001176): vacuolar protein sorting-associated protein 4B [K12196]
- CHMP1B (120977251): charged multivesicular body protein 1b [K12197]
- CHMP1A (120981126): charged multivesicular body protein 1a [K12197]
- CHMP5 (121001537): charged multivesicular body protein 5 [K12198]
- VTA1 (120998703): vacuolar protein sorting-associated protein VTA1 [K12199]
- PDCD6IP (120995792): programmed cell death 6-interacting protein [K12200]
- EHD2 (120977199): EH domain-containing protein 2 [K12469]
- SH3KBP1 (120994843): SH3 domain-containing kinase-binding protein 1 [K12470]
- EPN1 (120995398): epsin [K12471]
- EPN3 (121003825): epsin [K12471]
- EPN2 (121007509): epsin [K12471]
- EPS15 (120979585): epidermal growth factor receptor substrate 15 [K12472]
- EPS15L1 (120989373): epidermal growth factor receptor substrate 15 [K12472]
- LDLR (120986415): low-density lipoprotein receptor [K12473]
- LDLRAP1 (120995334): low density lipoprotein receptor adapter protein 1 [K12474]
- 120996992: low density lipoprotein receptor adapter protein 1 [K12474]
- DAB2 (120992161): disabled homolog 2 [K12475]
- EHD4 (120982534): EH domain-containing protein 4 [K12477]
- EEA1 (120979824): early endosome antigen 1 [K12478]
- VPS45 (120982502): vacuolar protein sorting-associated protein 45 [K12479]
- RABEP1 (120995590): Rab GTPase-binding effector protein 1 [K12480]
- RUFY2 (121004202): RUN and FYVE domain-containing protein 1/2 [K12482]
- 121009503: RUN and FYVE domain-containing protein 1/2 [K12482]
- EHD1 (120980271): EH domain-containing protein 1 [K12483]
- RAB11FIP1 (120986064): Rab11 family-interacting protein 1/2/5 [K12484]
- RAB11FIP5 (120990496): Rab11 family-interacting protein 1/2/5 [K12484]
- RAB11FIP2 (121003242): Rab11 family-interacting protein 1/2/5 [K12484]
- RAB11FIP4 (121003454): Rab11 family-interacting protein 3/4 [K12485]
- SMAP2 (120995373): stromal membrane-associated protein [K12486]
- SMAP1 (120998114): stromal membrane-associated protein [K12486]
- GIT2 (120988846): G protein-coupled receptor kinase interactor 2 [K12487]
- ASAP3 (120995231): Arf-GAP with SH3 domain, ANK repeat and PH domain-containing protein [K12488]
- ASAP2 (120997418): Arf-GAP with SH3 domain, ANK repeat and PH domain-containing protein [K12488]
- ASAP1 (121000655): Arf-GAP with SH3 domain, ANK repeat and PH domain-containing protein [K12488]
- 121003168: Arf-GAP with SH3 domain, ANK repeat and PH domain-containing protein [K12488]
- ACAP1 (120986729): arf-GAP with coiled-coil, ANK repeat and PH domain-containing protein 1 [K12489]
- ACAP3 (120997595): arf-GAP with coiled-coil, ANK repeat and PH domain-containing protein 3 isoform X1 [K12489]
- ACAP2 (120997950): arf-GAP with coiled-coil, ANK repeat and PH domain-containing protein 2 [K12489]
- ARAP3 (121008498): Arf-GAP with Rho-GAP domain, ANK repeat and PH domain-containing protein 3 [K12490]
- AGAP3 (121000964): Arf-GAP with GTPase, ANK repeat and PH domain-containing protein 1/3/4/5/6/9/11 [K12491]
- AGAP1 (121008955): Arf-GAP with GTPase, ANK repeat and PH domain-containing protein 1/3/4/5/6/9/11 [K12491]
- ARFGAP1 (121004004): ADP-ribosylation factor GTPase-activating protein 1 [K12492]
- ARFGAP2 (120980228): ADP-ribosylation factor GTPase-activating protein 2/3 [K12493]
- ARFGAP3 (121004010): ADP-ribosylation factor GTPase-activating protein 2/3 [K12493]
- 120986201: PH and SEC7 domain-containing protein [K12494]
- PSD3 (120989659): PH and SEC7 domain-containing protein [K12494]
- PSD (121005647): PH and SEC7 domain-containing protein [K12494]
- IQSEC2 (120977939): IQ motif and SEC7 domain-containing protein [K12495]
- IQSEC1 (120978508): IQ motif and SEC7 domain-containing protein [K12495]
- IQSEC3 (121004169): IQ motif and SEC7 domain-containing protein [K12495]
- AMPH (121002481): amphiphysin [K12562]
- BIN1 (121008416): amphiphysin [K12562]
- 120977245: caveolin 2 [K12958]
- CAV2 (120981698): caveolin 2 [K12958]
- 120977905: caveolin 3 [K12959]
- CAV3 (120978829): caveolin 3 [K12959]
- NEDD4L (120992225): E3 ubiquitin-protein ligase NEDD4-like isoform X1 [K13305; EC 2.3.2.26]
- 120978924: riboflavin-binding protein-like isoform X1 [K13649]
- RTBDN (120988520): retbindin [K13649]
- FOLR2 (120994222): folate receptor beta [K13649]
- PIP5KL1 (120977188): phosphatidylinositol 4-phosphate 5-kinase-like protein 1 isoform X1 [K13712; EC 2.7.1.68]
- CHMP7 (120986303): charged multivesicular body protein 7 isoform X1 [K15053]
- ACTR2 (120999236): actin-related protein 2 [K17260]
- AGAP2 (120996185): Arf-GAP with GTPase, ANK repeat and PH domain-containing protein 2 [K17848]
- SNX1 (120985691): sorting nexin-1/2 [K17917]
- SNX2 (120988468): sorting nexin-1/2 [K17917]
- SNX3 (120998245): sorting nexin-3/12 [K17918]
- SNX12 (121009258): sorting nexin-3/12 [K17918]
- SNX4 (121008019): sorting nexin-4 [K17919]
- 120981452: sorting nexin-5/6/32 [K17920]
- SNX5 (120998817): sorting nexin-5/6/32 [K17920]
- ARAP1 (120996571): Arf-GAP with Rho-GAP domain, ANK repeat and PH domain-containing protein 1 [K18439]
- ARAP2 (120990285): Arf-GAP with Rho-GAP domain, ANK repeat and PH domain-containing protein 2 [K18440]
- CYTH4 (120978902): cytohesin [K18441]
- CYTH2 (121003265): cytohesin [K18441]
- CYTH1 (121004026): cytohesin [K18441]
- CYTH3 (121007380): cytohesin [K18441]
- ARFGEF1 (121002870): brefeldin A-inhibited guanine nucleotide-exchange protein [K18442]
- ARFGEF2 (121004933): brefeldin A-inhibited guanine nucleotide-exchange protein [K18442]
- GBF1 (121005869): Golgi-specific brefeldin A-resistance guanine nucleotide exchange factor 1 [K18443]
- WASHC1 (121004159): WASH complex subunit 1 [K18461]
- 121006119: WASH complex subunit 2 [K18462]
- WASHC3 (120979141): WASH complex subunit 3 [K18463]
- WASHC5 (121000905): WASH complex subunit 5 [K18464]
- WASHC4 (120979362): WASH complex subunit 4 [K18465]
- VPS26B (121000177): vacuolar protein sorting-associated protein 26A/B [K18466]
- VPS26A (121005358): vacuolar protein sorting-associated protein 26A/B [K18466]
- VPS29 (120988559): vacuolar protein sorting-associated protein 29 [K18467]
- VPS35 (120980160): vacuolar protein sorting-associated protein 35 [K18468]
- ACTR3 (121007365): actin-related protein 3 [K18584]
- PRKCZ (120997434): protein kinase C zeta type isoform X1 [K18952; EC 2.7.11.13]
- SPART (120996289): spartin [K19366]
- SPG21 (120986001): maspardin [K19367]
- ZFYVE27 (121006006): protrudin [K19368]
- WIPF3 (121002210): WAS/WASL-interacting protein [K19475]
- WIPF2 (121003036): WAS/WASL-interacting protein [K19475]
- WIPF1 (121007597): WAS/WASL-interacting protein [K19475]
- IST1 (120980360): vacuolar protein sorting-associated protein IST1 [K19476]
- SH3GLB2 (120977627): endophilin-B2 [K21269]
- CBLB (120995610): E3 ubiquitin-protein ligase CBL-B isoform X1 [K22517; EC 2.3.2.27]
- DNM2 (120986408): dynamin-2 isoform X1 [K23484; EC 3.6.5.5]
- SMAD3 (120986029): mothers against decapentaplegic homolog 3 isoform X1 [K23605]
- WASL (120981984): neural Wiskott-Aldrich syndrome protein [K23612]
- CHMP4C (121001869): charged multivesicular body protein 4c isoform X1 [K24782]
